Organism: Flagellimonas lutimaris. Proteins placed by automatic annotation (unreviewed entries).

Sub-pathway: heme A from heme O
Step 1 of 1: heme a synthase (EC 1.17.99.9). Genes: ctaA (D2V08_12180, A0A3A1N511)
  Fe(II)-heme o + 2 A + H2O = Fe(II)-heme a + 2 AH2 [RHEA:63388]

Pathway: heme A biosynthesis (porphyrin-containing compound metabolism) in Flagellimonas lutimaris.
